EMBL GEMs Okibacterium fritillariae VKM Ac 2059: Amino Acid Metabolism
Organism: Okibacterium fritillariae VKM Ac 2059
5 reactions and 5 genes.
The model file names no subsystems; reactions are grouped by the subsystem or pathway that their identifiers have in BiGG, VMH, KEGG or MetaCyc, so a group may be only a fragment of its pathway.

1. L-alanine dehydrogenase (ALAD_L), EC 1.4.1.1
   L-Alanine + H2O + NAD+ => H+ + NADH + Ammonium + Pyruvate  (cytosol)
   Genes: WP_079726343.1

2. Carboxyspermidine dehydrogenase (CSPMDDH), EC 1.5.1.43
   L-Aspartate 4-semialdehyde + H+ + NADPH + Putrescine => H2O + NADP+ + Carboxyspermidine  (cytosol)
   Genes: WP_079727855.1

3. Carboxynorspermidine decarboxylase (CSPMDDC), EC 4.1.1.96
   H+ + Carboxyspermidine => CO2 + Spermidine  (cytosol)

4. PUTA3, EC 1.2.1.88
   L-Glutamate 5-semialdehyde + H2O + NAD+ => L-Glutamate + 2 H+ + NADH  (cytosol)
   Genes: WP_079728643.1

5. Ornithine transacetylase (ORNTAC), EC 2.3.1.35
   N2-Acetyl-L-ornithine + L-Glutamate <=> N-Acetyl-L-glutamate + Ornithine  (cytosol)
   Genes: WP_079726632.1 or WP_079728445.1

Genes: WP_079726343.1, WP_079727855.1, WP_079726632.1, WP_079728445.1, WP_079728643.1